Pathway: Valine, leucine and isoleucine degradation - Bartonella vinsonii subsp. berkhoffii
KEGG pathway bvn00280
Organism: Bartonella vinsonii subsp. berkhoffii (Prokaryotes > Bacteria > Alphaproteobacteria > Bartonella)
Genes are placed on KEGG's reference pathway by orthology. The organism may not use every step.
Class: Metabolism > Amino acid metabolism

[Reactions]
L-Leucine <=> 4-Methyl-2-oxopentanoate. L-Leucine + 2-Oxoglutarate <=> 4-Methyl-2-oxopentanoate + L-Glutamate (R01090, EC 2.6.1.42). Catalysed by branched-chain amino acid aminotransferase: ilvE (BVwin_08780).
Enzyme N6-(dihydrolipoyl)lysine => Enzyme N6-(lipoyl)lysine. Enzyme N6-(dihydrolipoyl)lysine + NAD+ <=> Enzyme N6-(lipoyl)lysine + NADH + H+ (R07618, EC 1.8.1.4). Catalysed by dihydrolipoyl dehydrogenase: pdhD1 (BVwin_05170), pdhD2 (BVwin_15070).
(S)-Methylmalonate semialdehyde => Methylmalonate. (S)-Methylmalonate semialdehyde + NAD+ + H2O <=> Methylmalonate + NADH + H+ (R03869, EC 1.2.1.3). Catalysed by aldehyde dehydrogenase (NAD+): aldA (BVwin_02810).
L-Valine <=> 3-Methyl-2-oxobutanoic acid. L-Valine + 2-Oxoglutarate <=> 3-Methyl-2-oxobutanoic acid + L-Glutamate (R01214, EC 2.6.1.42). Catalysed by branched-chain amino acid aminotransferase: ilvE.
L-Isoleucine <=> (S)-3-Methyl-2-oxopentanoic acid. L-Isoleucine + 2-Oxoglutarate <=> (S)-3-Methyl-2-oxopentanoic acid + L-Glutamate (R02199, EC 2.6.1.42). Catalysed by branched-chain amino acid aminotransferase: ilvE.

[Compounds on the reference map, across all species]
Acetyl-CoA; Thiamin diphosphate; Succinyl-CoA; Propanoyl-CoA; L-Leucine; 3-Methyl-2-oxobutanoic acid; Acetoacetate; L-Valine; 4-Methyl-2-oxopentanoate; Acetoacetyl-CoA; 2-Methyl-3-oxopropanoate; (S)-3-Hydroxy-3-methylglutaryl-CoA; L-Isoleucine; 2-Methylpropanoyl-CoA; (S)-3-Methyl-2-oxopentanoic acid; (S)-Methylmalonyl-CoA; (R)-3-Amino-2-methylpropanoate; (R)-Methylmalonyl-CoA; Methylmalonate; 3-Methylbutanoyl-CoA; 3-Methylcrotonyl-CoA; 3-Methylglutaconyl-CoA; L-3-Aminoisobutanoate; 2-Methylacetoacetyl-CoA; 2-Methylbut-2-enoyl-CoA; 2-Methylprop-2-enoyl-CoA; (2S,3S)-3-Hydroxy-2-methylbutanoyl-CoA; Branched chain fatty acid; 3-Hydroxyisovaleryl-CoA; (S)-3-Hydroxyisobutyryl-CoA; (S)-3-Hydroxyisobutyrate; (S)-Methylmalonate semialdehyde; Enzyme N6-(lipoyl)lysine; Enzyme N6-(dihydrolipoyl)lysine; 3-Methyl-1-hydroxybutyl-ThPP; [Dihydrolipoyllysine-residue (2-methylpropanoyl)transferase] S-(3-methylbutanoyl)dihydrolipoyllysine; 2-Methyl-1-hydroxypropyl-ThPP; [Dihydrolipoyllysine-residue (2-methylpropanoyl)transferase] S-(2-methylpropanoyl)dihydrolipoyllysine; 2-Methyl-1-hydroxybutyl-ThPP; [Dihydrolipoyllysine-residue (2-methylpropanoyl)transferase] S-(2-methylbutanoyl)dihydrolipoyllysine; (S)-2-Methylbutanoyl-CoA; 3-Hydroxyisovalerate

[Related pathways]
Citrate cycle (TCA cycle); Pyrimidine metabolism; Valine, leucine and isoleucine biosynthesis; Propanoate metabolism; Terpenoid backbone biosynthesis
